A KEGG organism pathway
Organism: Stenotrophomonas pavanii (Prokaryotes > Bacteria > other Gammaproteobacteria > Stenotrophomonas)
Genes are placed on KEGG's reference pathway by orthology. The organism may not use every step.
Only part of this genome's gene assignments is listed here.

Reactions
Gangliotriaosylceramide-II3 sulfate => Lactosylceramide sulfate. Gangliotriaosylceramide-II3 sulfate + H2O <=> Lactosylceramide sulfate + N-Acetyl-D-galactosamine (R12963, EC 3.2.1.52). Catalysed by hexosaminidase: STNY_R36400.
Globoside => alpha-D-Galactosyl-(1->4)-beta-D-galactosyl-(1->4)-beta-D-glucosyl-(1<->1)-ceramide. alpha-D-Galactosyl-(1->4)-beta-D-galactosyl-(1->4)-beta-D-glucosyl-(1<->1)-ceramide + N-Acetyl-D-galactosamine <=> Globoside + H2O (R04184, EC 3.2.1.52). Catalysed by hexosaminidase: STNY_R36400.
N-Acetyl-D-galactosaminyl-(N-acetylneuraminyl)-D-galactosyl-D-glucosylceramide => GM3. N-Acetyl-D-galactosaminyl-(N-acetylneuraminyl)-D-galactosyl-D-glucosylceramide + H2O <=> GM3 + N-Acetyl-D-galactosamine (R04586, EC 3.2.1.52). Catalysed by hexosaminidase: STNY_R36400.
GA2 => Lactosylceramide. GA2 + H2O <=> Lactosylceramide + N-Acetyl-D-galactosamine (R03492, EC 3.2.1.52). Catalysed by hexosaminidase: STNY_R36400.

The pathway described above: Sphingolipid metabolism - Stenotrophomonas pavanii
KEGG pathway spaq00600
Class: Metabolism > Lipid metabolism
